# Cell wall organisation > pectin > rhamnogalacturonan I > modification and degradation > beta-galactosidase (BGAL)

Organism: Salvia bowleyana
Source: MapMan bin assignment (PLAZA 5.0)

Genes assigned to this bin (14):
SalBow6G5580, SalBow6G2510, SalBow5G0149, SalBow6G5199, SalBow6G6601, SalBow7G3282, SalBow6G4230, SalBow3G0406, SalBow7G3784, SalBow8G0785, SalBow3G2530, SalBow3G2020, SalBow8G0901, SalBow3G2903

Identifier: 21.3.2.2.3
Parent bin: Cell wall organisation > pectin > rhamnogalacturonan I > modification and degradation
